A KEGG organism pathway
Organism: Ectothiorhodospira sp. BSL-9 (Prokaryotes > Bacteria > other Gammaproteobacteria > Ectothiorhodospira)
Projected from a reference pathway through KEGG orthologs, so not all of it need apply to this organism.
Only part of this genome's gene assignments is listed here.

[Reactions]
- Nitrogen => Ammonia. 16 ATP + Nitrogen + 8 Reduced ferredoxin + 8 H+ + 16 H2O <=> 16 Orthophosphate + 16 ADP + 8 Oxidized ferredoxin + 2 Ammonia + Hydrogen (R05185, EC 1.18.6.1). Catalysed by nitrogenase molybdenum-iron protein alpha chain: ECTOBSL9_3097; nitrogenase iron protein NifH: nifH (ECTOBSL9_3098); nitrogenase molybdenum-iron protein beta chain: ECTOBSL9_3096.
- Nitrite => Ammonia. Ammonia + 2 H2O + 6 Ferricytochrome c <=> Nitrite + 6 Ferrocytochrome c + 6 H+ (R05712, EC 1.7.2.2). Catalysed by cytochrome c nitrite reductase small subunit: ECTOBSL9_0682.
- Ammonia => L-Glutamine. ATP + L-Glutamate + Ammonia <=> ADP + Orthophosphate + L-Glutamine (R00253, EC 6.3.1.2). Catalysed by glutamine synthetase: glnA (ECTOBSL9_0849).
- L-Glutamine => L-Glutamate. 2 L-Glutamate + 2 Oxidized ferredoxin <=> L-Glutamine + 2-Oxoglutarate + 2 Reduced ferredoxin + 2 H+ (R00021, EC 1.4.7.1). Catalysed by glutamate synthase (ferredoxin): ECTOBSL9_0696, ECTOBSL9_2331.
- L-Glutamate <=> Ammonia. L-Glutamate + NAD+ + H2O <=> 2-Oxoglutarate + Ammonia + NADH + H+ (R00243, EC 1.4.1.3). Catalysed by glutamate dehydrogenase (NAD(P)+): ECTOBSL9_2657.
- L-Glutamate <=> Ammonia. L-Glutamate + NADP+ + H2O <=> 2-Oxoglutarate + Ammonia + NADPH + H+ (R00248, EC 1.4.1.13, 1.4.1.3, 1.4.1.4). Catalysed by glutamate dehydrogenase (NAD(P)+): ECTOBSL9_2657; glutamate dehydrogenase (NADP+): ECTOBSL9_0024; glutamate synthase (NADPH) small chain: gltD (ECTOBSL9_0697), gltD (ECTOBSL9_2332).
- L-Glutamine => L-Glutamate. 2 L-Glutamate + NADP+ <=> L-Glutamine + 2-Oxoglutarate + NADPH + H+ (R00114, EC 1.4.1.13). Catalysed by glutamate synthase (NADPH) small chain: gltD.
- Hydroxylamine => Ammonia. Ammonia + NAD+ + H2O <=> Hydroxylamine + NADH + H+ (R00143, EC 1.7.99.1). Catalysed by hydroxylamine reductase: ECTOBSL9_1961.

The pathway described above: Nitrogen metabolism - Ectothiorhodospira sp. BSL-9
KEGG pathway ebs00910
Class: Metabolism > Energy metabolism

[Modules complete in this genome]
- Nitrogen fixation, nitrogen => ammonia (M00175)
